Organism: Polaribacter gangjinensis. Proteins placed by automatic annotation (unreviewed entries).

Sub-pathway: acetyl-CoA from acetate
Step 1 of 2: acetate kinase (EC 2.7.2.1). Genes: ackA (BTO13_00925, A0A2S7W8H8)
  acetate + ATP = acetyl phosphate + ADP [RHEA:11352]
Step 2 of 2: phosphate acetyltransferase (EC 2.3.1.8). Genes: BTO13_00930 (A0A2S7W8I9)
  acetyl-CoA + phosphate = acetyl phosphate + CoA [RHEA:19521]

Pathway: acetyl-CoA biosynthesis (metabolic intermediate biosynthesis) in Polaribacter gangjinensis.
